alkane oxidation

Organism: Zea mays CML247
Source: MaizeGDB_E2P2_CML247 E2P2 pathway table (computationally predicted pathway/genome database)

Identifier: PWY-2724
Synonyms: fatty acid ω-oxidation; alkane oxidation
Pathway class: Fatty Acid Degradation
Evidence in the reference record: experimental
References: PMID 10660617

Summary (from the reference record of this pathway):
Industrial important yeasts, such as Candida cloacae and Candida tropicalis, are capable of utilizing alkanes and long chain fatty acids as sole carbon sources for growth. Alkanes and long chain fatty acids are firstly metabolized through omega-oxidation. The methyl group at the end of the molecule (the omega carbon) is firstly oxidized to a hydroxyl group, then to an oxo group, and finally to a carboxyl group. The long chain dicarboxylates derived from omega-oxidation then enter the beta-oxidation pathway for further degradation. In Candida cloacae and Candida tropicalis, the oxidation of the omega-hydroxy group of the intermediate omega-alcohol, or omega-hydroxy fatty acid, is catalyzed by an alcohol oxidase. This differs from what is known of omega oxidation in other species including animals and certain alkane-, or fatty acid-, utilizing bacteria. In those organisms, the conversion is catalyzed by an alcohol dehydrogenase. The finding of the potential Arabidopsis homologous of the yeast alcohol oxidase suggests that plants may also operate such an omega oxidation pathway. Confirmation of the hypothesis awaits the functional characterization of the homologous and the identification of other enzymes involved in the pathway. The role of the pathway in plants is probably in wax biosynthesis, rather than in fatty acid degradation.

Reactions in order:
1. an alkane + dioxygen + a reduced [NADPH-hemoprotein reductase] => a long-chain fatty alcohol + an oxidized [NADPH-hemoprotein reductase] + H2O (EC 1.14.14; RXN-4443)
   no enzyme is linked to this step in the database
2. a long-chain fatty alcohol + dioxygen => a fatty aldehyde + hydrogen peroxide (EC 1.1.3.20; RXN-4444)
   enzyme: long-chain-alcohol oxidase, encoded by Zm00023ab047720, Zm00023ab047750, Zm00023ab190270
3. a fatty aldehyde + NAD+ + H2O => a fatty acid + NADH + 2 H+ (EC 1.2.1.3; RXN-4142)
   enzyme: aldehyde dehydrogenase (NAD(+)), encoded by Zm00023ab195320, Zm00023ab340800, Zm00023ab391320
4. a fatty acid + dioxygen + NADPH + H+ => an ω-hydroxy fatty acid + NADP+ + H2O (EC 1.14.13; RXN-4464)
   no enzyme is linked to this step in the database
5. an ω-hydroxy fatty acid + dioxygen => an ω-oxo fatty acid + hydrogen peroxide (EC 1.1.3; RXN-4465)
   no enzyme is linked to this step in the database
6. an ω-oxo fatty acid + H2O + NAD+ => an α,ω-dicarboxylate + NADH + 2 H+ (EC 1.2.1; RXN-4466)
   no enzyme is linked to this step in the database

Genes (6): Zm00023ab047720, Zm00023ab047750, Zm00023ab190270, Zm00023ab195320, Zm00023ab340800, Zm00023ab391320
